RNA processing > pre-mRNA splicing > spliceosome-associated non-snRNP MOS4-associated complex (MAC) > associated components > component ISY1/MAC8
Cenchrus purpureus, MapMan bin assignment (PLAZA 5.0)

Identifier: 16.2.5.2.4
Parent bin: RNA processing > pre-mRNA splicing > spliceosome-associated non-snRNP MOS4-associated complex (MAC) > associated components

Genes assigned to this bin (4):
GWHGAORA059720 GWHGAORA024332 GWHGAORA065167 GWHGAORA024302
